Tyrosine, Tryptophan, and Phenylalanine Metabolism in Altererythrobacter marensis KCTC 22370
Subsystem of EMBL GEMs Altererythrobacter marensis KCTC 22370, a genome-scale metabolic model of Altererythrobacter marensis KCTC 22370. It holds 21 reactions and 20 genes.
The model file names no subsystems; reactions are grouped by the subsystem or pathway that their identifiers have in BiGG, VMH, KEGG or MetaCyc, so a group may be only a fragment of its pathway.

1. 3-deoxy-D-arabino-heptulosonate 7-phosphate synthetase (DDPA), EC 2.5.1.54
   D-Erythrose 4-phosphate + H2O + Phosphoenolpyruvate => 2-Dehydro-3-deoxy-D-arabino-heptonate 7-phosphate + Phosphate  (cytosol)
   Genes: WP_047806573.1

2. 3-dehydroquinate synthase (DHQS), EC 4.2.3.4
   2-Dehydro-3-deoxy-D-arabino-heptonate 7-phosphate => 3-Dehydroquinate + Phosphate  (cytosol)
   Genes: WP_047806151.1

3. 3-dehydroquinate dehydratase, irreversible (DHQTi), EC 4.2.1.10
   3-Dehydroquinate => 3-Dehydroshikimate + H2O  (cytosol)
   Genes: WP_047805885.1 or WP_047806013.1

4. Shikimate dehydrogenase (SHK3Dr), EC 1.1.1.282
   3-Dehydroshikimate + H+ + NADPH <=> NADP+ + Shikimate  (cytosol)
   Genes: WP_047807154.1

5. Shikimate kinase (SHKK), EC 2.7.1.71
   ATP + Shikimate => ADP + H+ + Shikimate 5-phosphate  (cytosol)
   Genes: WP_047806150.1

6. 3-phosphoshikimate 1-carboxyvinyltransferase (PSCVT), EC 2.5.1.19
   Phosphoenolpyruvate + Shikimate 5-phosphate <=> 5-O-(1-Carboxyvinyl)-3-phosphoshikimate + Phosphate  (cytosol)
   Genes: WP_047805844.1

7. Chorismate synthase (CHORS), EC 4.2.3.5
   5-O-(1-Carboxyvinyl)-3-phosphoshikimate => Chorismate + Phosphate  (cytosol)
   Genes: WP_047807512.1

8. Anthranilate synthase (ANS), EC 4.1.3.27
   Chorismate + L-Glutamine => Anthranilate + L-Glutamate + H+ + Pyruvate  (cytosol)
   Genes: WP_047806263.1 and WP_082132806.1

9. Anthranilate phosphoribosyltransferase (ANPRT), EC 2.4.2.18
   Anthranilate + 5-Phospho-alpha-D-ribose 1-diphosphate => Diphosphate + N-(5-Phospho-D-ribosyl)anthranilate  (cytosol)
   Genes: WP_047807742.1

10. Phosphoribosylanthranilate isomerase (irreversible) (PRAIi), EC 5.3.1.24
   N-(5-Phospho-D-ribosyl)anthranilate => 1-(2-Carboxyphenylamino)-1-deoxy-D-ribulose 5-phosphate  (cytosol)
   Genes: WP_047806309.1

11. Indole-3-glycerol-phosphate synthase (IGPS), EC 4.1.1.48
   1-(2-Carboxyphenylamino)-1-deoxy-D-ribulose 5-phosphate + H+ => C'-(3-Indolyl)-glycerol 3-phosphate + CO2 + H2O  (cytosol)
   Genes: WP_047806369.1

12. Tryptophan synthase (indoleglycerol phosphate) (TRPS1), EC 4.2.1.20
   C'-(3-Indolyl)-glycerol 3-phosphate + L-Serine => Glyceraldehyde 3-phosphate + H2O + L-Tryptophan  (cytosol)
   Genes: WP_047806310.1 and WP_047806311.1

13. Tryptophan synthase (indoleglycerol phosphate) (TRPS3), EC 4.2.1.20
   C'-(3-Indolyl)-glycerol 3-phosphate => Glyceraldehyde 3-phosphate + Indole  (cytosol)
   Genes: WP_047806311.1

14. Tryptophan synthase (indole) (TRPS2), EC 4.2.1.20
   Indole + L-Serine => H2O + L-Tryptophan  (cytosol)
   Genes: WP_047806310.1

15. Phenylalanine transaminase (PHETA1), EC 2.6.1.9
   2-Oxoglutarate + L-Phenylalanine <=> L-Glutamate + Phenylpyruvate  (cytosol)
   Genes: WP_047807307.1 or WP_047807863.1 or WP_047807988.1

16. Tyrosine transaminase (TYRTA), EC 2.6.1.1, 2.6.1.5, 2.6.1.57
   2-Oxoglutarate + L-Tyrosine <=> 3-(4-Hydroxyphenyl)pyruvate + L-Glutamate  (cytosol)
   Genes: WP_047807307.1 or WP_047807863.1 or WP_047807988.1

17. Indolepyruvate ferredoxin oxidoreductase (phenylpyvurate) (IOR2b)
   CoA + Phenylpyruvate + Ferredoxin (oxidized form 4:2) <=> CO2 + H+ + Phenylacetyl-CoA + Ferredoxin (reduced form 4:2)  (cytosol)

18. Chorismate mutase (CHORM), EC 5.4.99.5
   Chorismate => Prephenate  (cytosol)
   Genes: WP_047807663.1

19. Prephenate dehydrogenase (PPND), EC 1.3.1.12
   NAD+ + Prephenate => 3-(4-Hydroxyphenyl)pyruvate + CO2 + NADH  (cytosol)
   Genes: WP_047805844.1 or WP_047807663.1

20. Prephenate dehydratase (PPNDH), EC 4.2.1.91
   H+ + Prephenate => CO2 + H2O + Phenylpyruvate  (cytosol)
   Genes: WP_047805355.1

21. Indole 3 pyruvate decarboxylase (INDPYRD), EC 4.1.1.74
   H+ + Indolepyruvate <=> CO2 + Indole 3 acetaldehyde  (cytosol)

Genes: WP_047807742.1, WP_047806263.1, WP_082132806.1, WP_047807663.1, WP_047807512.1, WP_047806573.1, WP_047806151.1, WP_047805885.1, WP_047806013.1, WP_047806369.1, WP_047807307.1, WP_047807863.1, WP_047807988.1, WP_047805844.1, WP_047805355.1, WP_047806309.1, WP_047807154.1, WP_047806150.1, WP_047806310.1, WP_047806311.1